Spem2
Organism: Mus musculus (translated from human by orthology)
Evidence: text mining, prediction, high-throughput screens or automatic expansion of pathway diagrams; not curated as such by hand
Identifier: Q8C5U4
Protein name: Uncharacterized protein SPEM2

Text-mined or predicted regulation:
- Transcription factors without a cited paper, each regulates transcription of Spem2: E2f1 [PAZAR, DoRothEA confidence D]